# Actb
Organism: Rattus norvegicus (translated from human by orthology)
Modification: phosphorylation
Evidence: text mining, prediction, high-throughput screens or automatic expansion of pathway diagrams; not curated as such by hand; the effect may be indirect

Proteins and sites reported downstream:
1. Erbb2: Tyr1250 [REACH; PMID 23228483]
2. NP+001037715: Tyr641 [REACH; PMID 28811825]